One subsystem of EMBL GEMs Lysinimicrobium rhizosphaerae NBRC 109397, a genome-scale metabolic model of Lysinimicrobium rhizosphaerae NBRC 109397: 15 reactions and 15 genes.
The model file names no subsystems; reactions are grouped by the subsystem or pathway that their identifiers have in BiGG, VMH, KEGG or MetaCyc, so a group may be only a fragment of its pathway.

reaction | equation | compartment | EC | gene rule | PMID
Phosphoribosylpyrophosphate synthetase | ATP + Alpha-D-Ribose 5-phosphate <=> AMP + H+ + 5-Phospho-alpha-D-ribose 1-diphosphate | cytosol | 2.7.6.1 | WP_062310994.1 | -
ATP phosphoribosyltransferase | ATP + 5-Phospho-alpha-D-ribose 1-diphosphate => Diphosphate + 1-(5-Phosphoribosyl)-ATP | cytosol | 2.4.2.17 | WP_062311703.1 | -
Phosphoribosyl-ATP pyrophosphatase | H2O + 1-(5-Phosphoribosyl)-ATP => H+ + Diphosphate + 1-(5-Phosphoribosyl)-AMP | cytosol | 3.6.1.31 | WP_062311702.1 | -
Phosphoribosyl-AMP cyclohydrolase | H2O + 1-(5-Phosphoribosyl)-AMP => 1-(5-Phosphoribosyl)-5-[(5-phosphoribosylamino)methylideneamino]imidazole-4-carboxamide | cytosol | 3.5.4.19 | WP_062311948.1 | -
1-(5-phosphoribosyl)-5-[(5-phosphoribosylamino)methylideneamino)imidazole-4-carboxamide isomerase | 1-(5-Phosphoribosyl)-5-[(5-phosphoribosylamino)methylideneamino]imidazole-4-carboxamide <=> 5-[(5-phospho-1-deoxyribulos-1-ylamino)methylideneamino]-1-(5-phosphoribosyl)imidazole-4-carboxamide | cytosol | 5.3.1.16 | WP_062312823.1 | -
Imidazole-glycerol-3-phosphate synthase | L-Glutamine + 5-[(5-phospho-1-deoxyribulos-1-ylamino)methylideneamino]-1-(5-phosphoribosyl)imidazole-4-carboxamide => 5-Amino-1-(5-Phospho-D-ribosyl)imidazole-4-carboxamide + D-erythro-1-(Imidazol-4-yl)glycerol 3-phosphate + L-Glutamate + H+ | cytosol | 4.1.3.- | WP_062311886.1 | -
Imidazoleglycerol-phosphate dehydratase | D-erythro-1-(Imidazol-4-yl)glycerol 3-phosphate => H2O + 3-(Imidazol-4-yl)-2-oxopropyl phosphate | cytosol | 4.2.1.19 | WP_062312829.1 | -
Histidinol-phosphate transaminase | L-Glutamate + 3-(Imidazol-4-yl)-2-oxopropyl phosphate => 2-Oxoglutarate + L-Histidinol phosphate | cytosol | 2.6.1.9 | WP_062312831.1 or WP_062314171.1 | -
Histidinol-phosphatase | H2O + L-Histidinol phosphate => L-Histidinol + Phosphate | cytosol | 3.1.3.15 | WP_062312093.1 | -
Histidinol dehydrogenase | H2O + L-Histidinol + 2 NAD+ => 3 H+ + L-Histidine + 2 NADH | cytosol | 1.1.1.23 | WP_062312835.1 | -
Histidase r | L-Histidine => Ammonium + Urocanate | cytosol | 4.3.1.3 | WP_084830175.1 | -
Urocanase | H2O + Urocanate => 4-Imidazolone-5-propanoate | cytosol | 4.2.1.49 | WP_062312368.1 | -
Imidazolonepropionase | H2O + 4-Imidazolone-5-propanoate => H+ + N-Formimidoyl-L-glutamate | cytosol | 3.5.2.7 | WP_062312362.1 | -
FORGLUIH | 2 H+ + H2O + N-Formimidoyl-L-glutamate => Ammonia + N-Formyl-L-glutamate | cytosol | 3.5.3.13 | WP_062312365.1 | -
N-Formyl-L-glutamate amidohydrolase | H2O + N-Formyl-L-glutamate => Formate + L-Glutamate + 2 H+ | cytosol | 3.5.1.68 | - | -

Subsystem: Histidine metabolism